Organism: Cicer arietinum

Inferred computationally, by protein orthology, from the curated rice pathway; names of forms and residue numbers follow that pathway's proteins.

Steps in order:

(1) Conversion of G6P to F6P
Outputs: Fru(6)P
Takes place in: cytosol
Catalysed by: glucose 6-phosphate isomerases, glucose-6-phosphate isomerase activity (EC 5.3.1.9)
Where:
  Fru(6)P = beta-D-fructofuranose 6-phosphate(2-)
  glucose 6-phosphate isomerases = any of Ca_10559
Followed by: step 2
Leads on, in another pathway, to: mannose-6-phosphate->fructose-6-phosphate

(2) Conversion of F6P to M6P
Inputs: Fru(6)P
Outputs: Man6P
Takes place in: cytosol
Catalysed by: Ca_16973, mannose-6-phosphate isomerase activity (EC 5.3.1.8)
Where:
  Man6P = D-mannopyranose 6-phosphate(2-)
Follows, from another pathway: Mannokinase
Followed by: step 3

(3) Conversion of M6P to M1P
Inputs: Man6P
Outputs: alpha-D-mannose 1-phosphate
Takes place in: cytosol
Catalysed by: Ca_06235, phosphomannomutase activity (EC 5.4.2.8)
Follows, from another pathway: Mannokinase
Followed by: step 4

(4) Conversion of M1P to GDP-mannose
Inputs: alpha-D-mannose 1-phosphate + GTP
Outputs: GDP-Man + PPi
Takes place in: cytosol
Catalysed by: Homologues of mannose-1-phosphate guanyltransferase, mannose-1-phosphate guanylyltransferase (GTP) activity (EC 2.7.7.13)
Where:
  GDP-Man = GDP-alpha-D-mannose(2-)
  Homologues of mannose-1-phosphate guanyltransferase = any of Ca_16087, Ca_13337
Followed by: step 5

(5) Conversion of GDP-mannose to GDP-galactose
Inputs: GDP-Man
Outputs: GDP-L-galactose
Takes place in: cytosol
Catalysed by: Homologues of GDP-D-mannose-3,5-epimerase, GDP-mannose 3,5-epimerase activity (EC 5.1.3.18)
Where:
  Homologues of GDP-D-mannose-3,5-epimerase = any of Ca_03752, Ca_01233

(6) Conversion of G1P to L-Gal
Inputs: alpha-L-galactose-1-phosphate [cytosol] + H2O
Outputs: L-galactose [cytosol] + Pi [cytosol]
Catalysed by: Ca_20926 [cytosol], L-galactose-1-phosphate phosphatase activity
Where:
  alpha-L-galactose-1-phosphate = beta-L-galactose 1-phosphate
  L-galactose = alpha-L-galactose
Followed by: step 7

(7) Conversion of L-Gal to L-galactono-1,4-lactone
Inputs: NAD+ + L-galactose
Outputs: NADH + H+ + L-galactono-1,4-lactone
Takes place in: cytosol
Catalysed by: Ca_05319, L-galactose dehydrogenase activity (EC 1.1.1.316)
Followed by: step 8

(8) Formation of ascorbate from L-galactono-1,4-lactone
Inputs: 2 ferricytochrome c [mitochondrial inner membrane] + L-galactono-1,4-lactone [cytosol]
Outputs: 2 ferrocytochrome c [mitochondrial inner membrane] + 3 H+ [mitochondrial intermembrane space] + AscH- [cytosol]
Catalysed by: Ca_26185 [mitochondrial inner membrane], galactonolactone dehydrogenase activity (EC 1.3.2.3)
Where:
  AscH- = L-ascorbate

Participating genes (10): Ca_01233, Ca_03752, Ca_05319, Ca_06235, Ca_10559, Ca_13337, Ca_16087, Ca_16973, Ca_20926, Ca_26185

These steps make up the pathway: Ascorbate biosynthesis
Plant Reactome R-CAR-1119410; GO: L-ascorbic acid biosynthetic process (GO:0019853)

Parent pathway: Cofactor biosyntheses